Organism: Rohdeia mirabilis. Proteins placed by automatic annotation (unreviewed entries).

Sub-pathway: L-methionine from L-homocysteine (MetH route)
Step 1 of 1: methionine synthase (EC 2.1.1.13). Genes: metH (Pla163_31560, A0A518D3H8)
  (6S)-5-methyl-5,6,7,8-tetrahydrofolate + L-homocysteine = (6S)-5,6,7,8-tetrahydrofolate + L-methionine [RHEA:11172]

Not placed at a step:
Other members. Genes: hom (Pla163_35030, A0A518D4F4)

Pathway: L-methionine biosynthesis via de novo pathway (amino-acid biosynthesis) in Rohdeia mirabilis.
